A KEGG organism pathway
Organism: Rodentibacter abscessus (Prokaryotes > Bacteria > other Gammaproteobacteria > Rodentibacter)
The steps and any description are KEGG's general ones. This genome's genes are matched to them by orthology.
Only part of this genome's gene assignments is listed here.

Reactions:
  L-Tyrosine => L-Tyrosyl-tRNA(Tyr). ATP + L-Tyrosine + tRNA(Tyr) <=> AMP + Diphosphate + L-Tyrosyl-tRNA(Tyr) (R02918, EC 6.1.1.1). Catalysed by tyrosyl-tRNA synthetase: tyrS (THUN1654_05160).
  L-Alanine => L-Alanyl-tRNA. ATP + L-Alanine + tRNA(Ala) <=> AMP + Diphosphate + L-Alanyl-tRNA (R03038, EC 6.1.1.7). Catalysed by alanyl-tRNA synthetase: alaS (THUN1654_12780).
  L-Arginine => L-Arginyl-tRNA(Arg). ATP + L-Arginine + tRNA(Arg) <=> AMP + Diphosphate + L-Arginyl-tRNA(Arg) (R03646, EC 6.1.1.19). Catalysed by arginyl-tRNA synthetase: argS (THUN1654_08340).
  L-Asparagine => L-Asparaginyl-tRNA(Asn). ATP + L-Asparagine + tRNA(Asn) <=> AMP + Diphosphate + L-Asparaginyl-tRNA(Asn) (R03648, EC 6.1.1.22). Catalysed by asparaginyl-tRNA synthetase: asnS (THUN1654_07370).
  L-Cysteine => L-Cysteinyl-tRNA(Cys). ATP + L-Cysteine + tRNA(Cys) <=> AMP + Diphosphate + L-Cysteinyl-tRNA(Cys) (R03650, EC 6.1.1.16). Catalysed by cysteinyl-tRNA synthetase: cysS (THUN1654_03060).
  L-Glutamine => Glutaminyl-tRNA. ATP + L-Glutamine + tRNA(Gln) <=> AMP + Diphosphate + Glutaminyl-tRNA (R03652, EC 6.1.1.18). Catalysed by glutaminyl-tRNA synthetase: glnS (THUN1654_06130).
  Glycine => Glycyl-tRNA(Gly). ATP + Glycine + tRNA(Gly) <=> AMP + Diphosphate + Glycyl-tRNA(Gly) (R03654, EC 6.1.1.14). Catalysed by glycyl-tRNA synthetase alpha chain: glyQ (THUN1654_00740); glycyl-tRNA synthetase beta chain: glyS (THUN1654_00780).
  L-Histidine => L-Histidyl-tRNA(His). ATP + L-Histidine + tRNA(His) <=> AMP + Diphosphate + L-Histidyl-tRNA(His) (R03655, EC 6.1.1.21). Catalysed by histidyl-tRNA synthetase: hisS (THUN1654_01990).
  L-Isoleucine => L-Isoleucyl-tRNA(Ile). ATP + L-Isoleucine + tRNA(Ile) <=> AMP + Diphosphate + L-Isoleucyl-tRNA(Ile) (R03656, EC 6.1.1.5). Catalysed by isoleucyl-tRNA synthetase: ileS (THUN1654_00700).
  L-Leucine => L-Leucyl-tRNA. ATP + L-Leucine + tRNA(Leu) <=> AMP + Diphosphate + L-Leucyl-tRNA (R03657, EC 6.1.1.4). Catalysed by leucyl-tRNA synthetase: leuS (THUN1654_11340).
  L-Lysine => L-Lysyl-tRNA. ATP + L-Lysine + tRNA(Lys) <=> AMP + Diphosphate + L-Lysyl-tRNA (R03658, EC 6.1.1.6). Catalysed by lysyl-tRNA synthetase, class II: lysS_1 (THUN1654_03350), lysS_2 (THUN1654_07090).
  L-Methionine => L-Methionyl-tRNA. ATP + L-Methionine + tRNA(Met) <=> AMP + Diphosphate + L-Methionyl-tRNA (R03659, EC 6.1.1.10). Catalysed by methionyl-tRNA synthetase: metG (THUN1654_07540).
  L-Methionyl-tRNA + 10-Formyltetrahydrofolate <=> Tetrahydrofolate + N-Formylmethionyl-tRNA (R03940, EC 2.1.2.9). Catalysed by methionyl-tRNA formyltransferase: fmt (THUN1654_14570).
  L-Phenylalanine => L-Phenylalanyl-tRNA(Phe). ATP + L-Phenylalanine + tRNA(Phe) <=> AMP + Diphosphate + L-Phenylalanyl-tRNA(Phe) (R03660, EC 6.1.1.20). Catalysed by phenylalanyl-tRNA synthetase alpha chain: pheS (THUN1654_07330); phenylalanyl-tRNA synthetase beta chain: pheT (THUN1654_07320).
  L-Proline => L-Prolyl-tRNA(Pro). ATP + L-Proline + tRNA(Pro) <=> AMP + Diphosphate + L-Prolyl-tRNA(Pro) (R03661, EC 6.1.1.15). Catalysed by prolyl-tRNA synthetase: proS (THUN1654_13650).
  L-Serine => L-Seryl-tRNA(Ser). ATP + L-Serine + tRNA(Ser) <=> AMP + Diphosphate + L-Seryl-tRNA(Ser) (R03662, EC 6.1.1.11). Catalysed by seryl-tRNA synthetase: serS (THUN1654_08390).
  L-Threonine => L-Threonyl-tRNA(Thr). ATP + L-Threonine + tRNA(Thr) <=> AMP + Diphosphate + L-Threonyl-tRNA(Thr) (R03663, EC 6.1.1.3). Catalysed by threonyl-tRNA synthetase: thrS (THUN1654_06940).
  L-Tryptophan => L-Tryptophanyl-tRNA(Trp). ATP + L-Tryptophan + tRNA(Trp) <=> AMP + Diphosphate + L-Tryptophanyl-tRNA(Trp) (R03664, EC 6.1.1.2). Catalysed by tryptophanyl-tRNA synthetase: trpS (THUN1654_11030).
  L-Valine => L-Valyl-tRNA(Val). ATP + L-Valine + tRNA(Val) <=> AMP + Diphosphate + L-Valyl-tRNA(Val) (R03665, EC 6.1.1.9). Catalysed by valyl-tRNA synthetase: valS (THUN1654_01480).
  L-Aspartate => L-Aspartyl-tRNA(Asp). tRNA(Asp) + L-Aspartate + ATP <=> L-Aspartyl-tRNA(Asp) + Diphosphate + AMP (R05577, EC 6.1.1.12). Catalysed by aspartyl-tRNA synthetase: aspS (THUN1654_01130).
  L-Glutamate => L-Glutamyl-tRNA(Glu). tRNA(Glu) + L-Glutamate + ATP <=> L-Glutamyl-tRNA(Glu) + Diphosphate + AMP (R05578, EC 6.1.1.17). Catalysed by glutamyl-tRNA synthetase: gltX (THUN1654_17290).
  L-Serine => L-Seryl-tRNA(Sec). ATP + L-Serine + tRNA(Sec) <=> AMP + Diphosphate + L-Seryl-tRNA(Sec) (R08218, EC 6.1.1.11). Catalysed by seryl-tRNA synthetase: serS.
  L-Seryl-tRNA(Sec) => L-Selenocysteinyl-tRNA(Sec). L-Seryl-tRNA(Sec) + Selenophosphoric acid <=> L-Selenocysteinyl-tRNA(Sec) + Orthophosphate (R08219, EC 2.9.1.1). Catalysed by L-seryl-tRNA(Ser) seleniumtransferase: selA (THUN1654_16960).

Other genes on the map:
  THUN1654_t00350: tRNA-Asp [K14221]
  THUN1654_t00580: tRNA-Phe [K14231]
  THUN1654_t00400: tRNA-Trp [K14235]
  THUN1654_t00450: tRNA-Sec [K14238]

The pathway described above: Aminoacyl-tRNA biosynthesis - Rodentibacter abscessus
KEGG pathway rabs00970
Class: Genetic Information Processing > Translation
